Riboflavin metabolism - Streptococcus alactolyticus
KEGG pathway sacy00740
Organism: Streptococcus alactolyticus (Prokaryotes > Bacteria > Bacilli > Streptococcus)
The steps and any description are KEGG's general ones. This genome's genes are matched to them by orthology.
Class: Metabolism > Metabolism of cofactors and vitamins

Reactions:
  5-Amino-6-(5'-phospho-D-ribitylamino)uracil => 5-Amino-6-(1-D-ribitylamino)uracil. 5-Amino-6-(5'-phospho-D-ribitylamino)uracil + H2O <=> 5-Amino-6-(1-D-ribitylamino)uracil + Orthophosphate (R07280, EC 3.1.3.104). Catalysed by 5-amino-6-(5-phospho-D-ribitylamino)uracil phosphatase: O6R09_01725.
  Riboflavin => FMN. ATP + Riboflavin <=> ADP + FMN (R00549, EC 2.7.1.26). Catalysed by riboflavin kinase / FMN adenylyltransferase: O6R09_04955.
  FMN => FAD. ATP + FMN <=> Diphosphate + FAD (R00161, EC 2.7.7.2). Catalysed by riboflavin kinase / FMN adenylyltransferase: O6R09_04955.
  2,5-Diamino-6-(5-phospho-D-ribosylamino)pyrimidin-4(3H)-one => 2,5-Diamino-6-(5-phospho-D-ribitylamino)pyrimidin-4(3H)-one. 2,5-Diamino-6-(5-phospho-D-ribosylamino)pyrimidin-4(3H)-one + NADH + H+ <=> 2,5-Diamino-6-(5-phospho-D-ribitylamino)pyrimidin-4(3H)-one + NAD+ (R09375, EC 1.1.1.302). Catalysed by 2,5-diamino-6-(ribosylamino)-4(3H)-pyrimidinone 5'-phosphate reductase: O6R09_03275.
  2,5-Diamino-6-(5-phospho-D-ribosylamino)pyrimidin-4(3H)-one => 2,5-Diamino-6-(5-phospho-D-ribitylamino)pyrimidin-4(3H)-one. 2,5-Diamino-6-(5-phospho-D-ribosylamino)pyrimidin-4(3H)-one + NADPH + H+ <=> 2,5-Diamino-6-(5-phospho-D-ribitylamino)pyrimidin-4(3H)-one + NADP+ (R09376, EC 1.1.1.302). Catalysed by 2,5-diamino-6-(ribosylamino)-4(3H)-pyrimidinone 5'-phosphate reductase: O6R09_03275.
  Dimethylallyl diphosphate => Dimethylallyl phosphate. Dimethylallyl diphosphate + H2O <=> Dimethylallyl phosphate + Orthophosphate (R12896, EC 3.6.1.-). Catalysed by ADP-ribose diphosphatase: O6R09_06970.
